Drug metabolism - other enzymes - Ceratina calcarata (carpenter bee)
KEGG pathway ccal00983
Organism: Ceratina calcarata (carpenter bee) (Eukaryotes > Animals > Insects > Hymenoptera)
Derived from the reference map by orthology, which does not show that the pathway is active here.
Class: Metabolism > Xenobiotics biodegradation and metabolism

[Reactions]
5'-Deoxy-5-fluorocytidine => Doxifluridine (JP19/INN). 5'-Deoxy-5-fluorocytidine + H2O <=> 5'-Deoxy-5-fluorouridine + Ammonia (R08221, EC 3.5.4.5). Catalysed by cytidine deaminase: 108631243.
Fluorouracil (JP19/USP/INN) => 5,6-Dihydro-5-fluorouracil. 5-FU + NADPH + H+ <=> 5,6-Dihydro-5-fluorouracil + NADP+ (R08226, EC 1.3.1.2). Catalysed by dihydropyrimidine dehydrogenase (NADP+): su(r) (108622367).
5,6-Dihydro-5-fluorouracil => alpha-Fluoro-beta-ureidopropionic acid. 5,6-Dihydro-5-fluorouracil + H2O <=> alpha-Fluoro-beta-ureidopropionic acid (R08227, EC 3.5.2.2). Catalysed by dihydropyrimidinase: CRMP (108623063).
alpha-Fluoro-beta-ureidopropionic acid => alpha-Fluoro-beta-alanine. alpha-Fluoro-beta-ureidopropionic acid + H2O <=> alpha-Fluoro-beta-alanine + CO2 + Ammonia (R08228, EC 3.5.1.6). Catalysed by beta-ureidopropionase: pyd3 (108631425).
Fluorouracil (JP19/USP/INN) <=> 5-Fluorouridine. 5-FU + alpha-D-Ribose 1-phosphate <=> 5-Fluorouridine + Orthophosphate (R08229, EC 2.4.2.3). Catalysed by uridine phosphorylase: 108626650.
5-Fluorouridine => 5-Fluorouridine monophosphate. 5-Fluorouridine + ATP <=> 5-Fluorouridine monophosphate + ADP (R08232, EC 2.7.1.48). Catalysed by uridine kinase: Uck (108625341), 108626069.
5-Fluorouridine monophosphate => 5-Fluorouridine diphosphate. ATP + 5-Fluorouridine monophosphate <=> ADP + 5-Fluorouridine diphosphate (R11891, EC 2.7.4.14). Catalysed by UMP-CMP kinase: Dak1 (108630294).
5-Fluorouridine diphosphate => 5-Fluorodeoxyuridine diphosphate. 5-Fluorodeoxyuridine diphosphate + Thioredoxin disulfide + H2O <=> 5-Fluorouridine diphosphate + Thioredoxin (R11893, EC 1.17.4.1). Catalysed by ribonucleoside-diphosphate reductase subunit M1: RnrL (108622027); ribonucleoside-diphosphate reductase subunit M2: RnrS (108630539).
5-Fluorodeoxyuridine diphosphate => 5-Fluorodeoxyuridine triphosphate. ATP + 5-Fluorodeoxyuridine diphosphate <=> ADP + 5-Fluorodeoxyuridine triphosphate (R11895, EC 2.7.4.6). Catalysed by nucleoside-diphosphate kinase: awd (108621969), 108624231, nmdyn-D7 (108626126).
5-Fluorodeoxyuridine monophosphate => 5-Fluorodeoxyuridine diphosphate. ATP + 5-Fluorodeoxyuridine monophosphate <=> ADP + 5-Fluorodeoxyuridine diphosphate (R11892, EC 2.7.4.14). Catalysed by UMP-CMP kinase: Dak1.
5-Fluorouridine diphosphate => 5-Fluorouridine triphosphate. ATP + 5-Fluorouridine diphosphate <=> ADP + 5-Fluorouridine triphosphate (R11894, EC 2.7.4.6). Catalysed by nucleoside-diphosphate kinase: awd, 108624231, nmdyn-D7.
Fluorouracil (JP19/USP/INN) => 5-Fluorouridine monophosphate. 5-FU + 5-Phospho-alpha-D-ribose 1-diphosphate <=> 5-Fluorouridine monophosphate + Diphosphate (R08231, EC 2.4.2.10). Catalysed by uridine monophosphate synthetase: r-l (108629791).
Mercaptopurine (INN) => 6-Thiourate. 6-Mercaptopurine + 2 H2O + 2 Oxygen <=> 6-Thiourate + 2 Hydrogen peroxide (R08235, EC 1.17.3.2). Catalysed by xanthine dehydrogenase/oxidase: 108630201, 108630202.
6-Thioinosine-5'-monophosphate => 6-Thioxanthine 5'-monophosphate. 6-Thioinosine-5'-monophosphate + NAD+ + H2O <=> 6-Thioxanthine 5'-monophosphate + NADH + H+ (R08240, EC 1.1.1.205). Catalysed by IMP dehydrogenase: ras (108624606).
6-Thioxanthine 5'-monophosphate => 6-Thioguanosine monophosphate. 6-Thioxanthine 5'-monophosphate + ATP + L-Glutamine + H2O <=> 6-Thioguanosine monophosphate + AMP + Diphosphate + L-Glutamate (R08244, EC 6.3.5.2). Catalysed by GMP synthase (glutamine-hydrolysing): bur (108629159).
6-Mercaptopurine ribonucleoside triphosphate => 6-Thioinosine-5'-monophosphate. 6-Mercaptopurine ribonucleoside triphosphate + H2O <=> 6-Thioinosine-5'-monophosphate + Diphosphate (R08243, EC 3.6.1.66). Catalysed by XTP/dITP diphosphohydrolase: 108629292.
Hepatotoxins => R-S-Glutathione. Hepatotoxins + Glutathione <=> R-S-Glutathione (R11905, EC 2.5.1.18). Catalysed by glutathione S-transferase: 108623276, 108624413, 108628070, 108628071, 108631829, 108631875, 108632622, 113463808.
SN-38 => SN38 glucuronide. SN-38 + UDP-glucuronate <=> SN38 glucuronide + UDP (R08259, EC 2.4.1.17). Catalysed by glucuronosyltransferase: 108621938, 108622329, 108623381, 108623565, 108623566, 108625791, 108628453, 108628665, 108628681, 108628867.
SN38 glucuronide => SN-38. SN38 glucuronide + H2O <=> SN-38 + D-Glucuronate (R08260, EC 3.2.1.31). Catalysed by beta-glucuronidase: 108628179.
